Pyridoxine 5'-phosphate biosynthesis in Lasius niger

Class: Cofactor biosynthesis. Proteins placed by automatic annotation (unreviewed entries).

Sub-pathway: pyridoxine 5'-phosphate from D-erythrose 4-phosphate
Step 3 of 5: phosphoserine transaminase (EC 2.6.1.52). Genes: RF55_6100 (A0A0J7KU07)
  4-(phosphooxy)-L-threonine + 2-oxoglutarate = (R)-3-hydroxy-2-oxo-4-phosphooxybutanoate + L-glutamate [RHEA:16573]
  O-phospho-L-serine + 2-oxoglutarate = 3-phosphooxypyruvate + L-glutamate [RHEA:14329]

Not placed at a step:
Other members. Genes: RF55_12230 (A0A0J7KDP0)
